Organism: Vaccinium macrocarpon
Source: MapMan bin assignment (PLAZA 5.0)

Genes assigned to this bin (2):
- vmacro12019
- vmacro15158

MapMan bin: Protein modification > glycosylation > N-linked glycosylation > dolichol-phosphate-linked oligosaccharide precursor assembly > beta-1,4-mannosyl-transferase (ALG1)
Identifier: 18.1.1.4.3
Parent bin: Protein modification > glycosylation > N-linked glycosylation > dolichol-phosphate-linked oligosaccharide precursor assembly
